Organism: Corynebacterium tuberculostearicum. Proteins placed by automatic annotation (unreviewed entries).

Sub-pathway: dUMP from dCTP
Step 1 of 1: dCTP deaminase (dUMP-forming) (EC 3.5.4.30). Genes: dcd (JDP02_04385, A0A8I1HV18)
  dCTP + 2 H2O = dUMP + NH4(+) + diphosphate [RHEA:19205]

Sub-pathway: dUMP from dCTP (dUTP route)
Step 2 of 2: dUTP diphosphatase (EC 3.6.1.23). Genes: dut (JDP02_05405, A0A8I1HZF4)
  dUTP + H2O = dUMP + diphosphate + H(+) [RHEA:10248]

Pathway: dUMP biosynthesis (pyrimidine metabolism) in Corynebacterium tuberculostearicum.
